# Monobactam biosynthesis - Pseudomonas bubulae
KEGG pathway pbub00261
Organism: Pseudomonas bubulae (Prokaryotes > Bacteria > other Gammaproteobacteria > Pseudomonas)
Derived from the reference map by orthology, which does not show that the pathway is active here.
Only part of this genome's gene assignments is listed here.
Class: Metabolism > Biosynthesis of other secondary metabolites

Monobactams are beta-lactam antibiotics containing a monocyclic beta-lactam nucleus, which is structurally different from penicillin and cephalosporin core structures with another fused ring. This diagram shows biosynthesis of nocardicin A, a naturally occurring monobactam, via the pentapeptide formed by condensation of L-4-hydroxyphenylglycine (L-pHPG), L-arginine and L-serine. Other naturally occurring monobactams are also shown but the biosynthetic pathway is not yet fully characterized. Sulfazecin and other 3-aminomonobactamic acid derivatives are derived from serine or threonine, and tabtoxinine-beta-lactam is a phytotoxin. Aztreonam, a synthetic monobactam originally isolated as SQ 26,180 from Chromobacterium violaceum, is the first clinically used monobactam.

Reactions
* Sulfate => Adenylyl sulfate. ATP + Sulfate <=> Diphosphate + Adenylyl sulfate (R00529, EC 2.7.7.4). Catalysed by bifunctional enzyme CysN/CysC: cysN (V6B39_22795); sulfate adenylyltransferase subunit 2: cysD (V6B39_22800).
* Pyruvate + L-Aspartate 4-semialdehyde => (2S,4S)-4-Hydroxy-2,3,4,5-tetrahydrodipicolinate. L-Aspartate 4-semialdehyde + Pyruvate <=> (2S,4S)-4-Hydroxy-2,3,4,5-tetrahydrodipicolinate + H2O (R10147, EC 4.3.3.7). Catalysed by 4-hydroxy-tetrahydrodipicolinate synthase: dapA (V6B39_11195).
* (2S,4S)-4-Hydroxy-2,3,4,5-tetrahydrodipicolinate => 2,3,4,5-Tetrahydrodipicolinate. 2,3,4,5-Tetrahydrodipicolinate + NAD+ + H2O <=> (2S,4S)-4-Hydroxy-2,3,4,5-tetrahydrodipicolinate + NADH + H+ (R04198, EC 1.17.1.8). Catalysed by 4-hydroxy-tetrahydrodipicolinate reductase: dapB (V6B39_00290).
* (2S,4S)-4-Hydroxy-2,3,4,5-tetrahydrodipicolinate => 2,3,4,5-Tetrahydrodipicolinate. 2,3,4,5-Tetrahydrodipicolinate + NADP+ + H2O <=> (2S,4S)-4-Hydroxy-2,3,4,5-tetrahydrodipicolinate + NADPH + H+ (R04199, EC 1.17.1.8). Catalysed by 4-hydroxy-tetrahydrodipicolinate reductase: dapB.

Other genes on the map
* asd (V6B39_13425): aspartate-semialdehyde dehydrogenase [K00133; EC 1.2.1.11]
